A KEGG organism pathway
Organism: Companilactobacillus ginsenosidimutans (Prokaryotes > Bacteria > Bacilli > Companilactobacillus)
Derived from the reference map by orthology, which does not show that the pathway is active here.

[Reaction sequence 1]
1) Tetrahydrofolate <=> 5,10-Methylenetetrahydrofolate. 5,10-Methylenetetrahydrofolate + Glycine + H2O <=> Tetrahydrofolate + L-Serine (R00945, EC 2.1.2.1). Catalysed by glycine hydroxymethyltransferase: glyA (ABM34_01195).
2) 5,10-Methylenetetrahydrofolate <=> 5,10-Methenyltetrahydrofolate. 5,10-Methylenetetrahydrofolate + NADP+ <=> 5,10-Methenyltetrahydrofolate + NADPH (R01220, EC 1.5.1.5). Catalysed by methylenetetrahydrofolate dehydrogenase (NADP+) / methenyltetrahydrofolate cyclohydrolase: ABM34_03510.
3) 5,10-Methenyltetrahydrofolate <=> 10-Formyltetrahydrofolate. 5,10-Methenyltetrahydrofolate + H2O <=> 10-Formyltetrahydrofolate + H+ (R01655, EC 3.5.4.9). Catalysed by methylenetetrahydrofolate dehydrogenase (NADP+) / methenyltetrahydrofolate cyclohydrolase: ABM34_03510.
4) 10-Formyltetrahydrofolate <=> Tetrahydrofolate. Tetrahydrofolate + Formate + ATP <=> ADP + Orthophosphate + 10-Formyltetrahydrofolate (R00943, EC 6.3.4.3). Catalysed by formate--tetrahydrofolate ligase: ABM34_02745.

[Further reactions]
* 5,10-Methylenetetrahydrofolate <=> Dihydrofolate. dUMP + 5,10-Methylenetetrahydrofolate <=> Dihydrofolate + dTMP (R02101, EC 2.1.1.45). Catalysed by thymidylate synthase: ABM34_02500.
* Dihydrofolate <=> Tetrahydrofolate. Tetrahydrofolate + NAD+ <=> Dihydrofolate + NADH + H+ (R00936, EC 1.5.1.3). Catalysed by dihydrofolate reductase: ABM34_02505.
* Dihydrofolate <=> Tetrahydrofolate. Tetrahydrofolate + NADP+ <=> Dihydrofolate + NADPH + H+ (R00939, EC 1.5.1.3). Catalysed by dihydrofolate reductase: ABM34_02505.
* 5,10-Methylenetetrahydrofolate => 5-Methyltetrahydrofolate. 5-Methyltetrahydrofolate + NAD+ <=> 5,10-Methylenetetrahydrofolate + NADH + H+ (R07168, EC 1.5.1.54). Catalysed by methylenetetrahydrofolate reductase (NADH): ABM34_06420.
* Folinic acid => 5,10-Methenyltetrahydrofolate. ATP + Folinic acid + H+ <=> ADP + Orthophosphate + 5,10-Methenyltetrahydrofolate (R02301, EC 6.3.3.2). Catalysed by 5-formyltetrahydrofolate cyclo-ligase: ABM34_03615.
* 5,10-Methenyltetrahydrofolate => Tetrahydrofolate. 5'-Phosphoribosylglycinamide + 5,10-Methenyltetrahydrofolate + H2O <=> 5'-Phosphoribosyl-N-formylglycinamide + Tetrahydrofolate (R04326, EC 2.1.2.2). Catalysed by phosphoribosylglycinamide formyltransferase 1: ABM34_03295.
* 10-Formyltetrahydrofolate => Tetrahydrofolate. L-Methionyl-tRNA + 10-Formyltetrahydrofolate <=> Tetrahydrofolate + N-Formylmethionyl-tRNA (R03940, EC 2.1.2.9). Catalysed by methionyl-tRNA formyltransferase: ABM34_03460.
* 10-Formyltetrahydrofolate <=> Tetrahydrofolate. 10-Formyltetrahydrofolate + 5'-Phosphoribosylglycinamide <=> Tetrahydrofolate + 5'-Phosphoribosyl-N-formylglycinamide (R04325, EC 2.1.2.2). Catalysed by phosphoribosylglycinamide formyltransferase 1: ABM34_03295.
* 10-Formyltetrahydrofolate <=> Tetrahydrofolate. 10-Formyltetrahydrofolate + 1-(5'-Phosphoribosyl)-5-amino-4-imidazolecarboxamide <=> Tetrahydrofolate + 1-(5'-Phosphoribosyl)-5-formamido-4-imidazolecarboxamide (R04560, EC 2.1.2.3). Catalysed by phosphoribosylaminoimidazolecarboxamide formyltransferase / IMP cyclohydrolase: purH (ABM34_03290).
* Folate => Tetrahydrofolate. Tetrahydrofolate + 2 NAD+ <=> Folate + 2 NADH + 2 H+ (R00937, EC 1.5.1.3). Catalysed by dihydrofolate reductase: ABM34_02505.
* Folate => Tetrahydrofolate. Tetrahydrofolate + 2 NADP+ <=> Folate + 2 NADPH + 2 H+ (R00940, EC 1.5.1.3). Catalysed by dihydrofolate reductase: ABM34_02505.
* Folate <=> Dihydrofolate. Dihydrofolate + NAD+ <=> Folate + NADH + H+ (R02235, EC 1.5.1.3). Catalysed by dihydrofolate reductase: ABM34_02505.
* Folate <=> Dihydrofolate. Dihydrofolate + NADP+ <=> Folate + NADPH + H+ (R02236, EC 1.5.1.3). Catalysed by dihydrofolate reductase: ABM34_02505.

This pathway is One carbon pool by folate - Companilactobacillus ginsenosidimutans.
KEGG pathway lgn00670
Class: Metabolism > Metabolism of cofactors and vitamins

[Modules complete in this genome]
* C1-unit interconversion, prokaryotes (M00140)
